# Isoflavonoid biosynthesis - Medicago truncatula (barrel medic)
KEGG pathway mtr00943
Organism: Medicago truncatula (barrel medic) (Eukaryotes > Plants > Eudicots > Pea family)
The steps and any description are KEGG's general ones. This genome's genes are matched to them by orthology.
Class: Metabolism > Biosynthesis of other secondary metabolites

Isoflavonoids are biologically active compounds, such as phytoestrogens, produced by pea family plants. While flavonoids (in the narrow sense) have the 2-phenylchromen-4-one backbone, isoflavonoids have the 3-phenylchromen-4-one backbone with no hydroxyl group substitution at position 2. Isoflavonoids are derived from the flavonoid biosynthesis pathway via liquiritigenin or naringenin.

Pterocarpan biosynthesis, daidzein => medicarpin (module M00942, complete in this genome):
(1) Daidzein => Formononetin. Daidzein + S-Adenosyl-L-methionine <=> Formononetin + S-Adenosyl-L-homocysteine (R06564, EC 2.1.1.46, 2.1.1.212). Catalysed by 2,7,4'-trihydroxyisoflavanone 4'-O-methyltransferase / isoflavone 4'-O-methyltransferase: 25493072.
(2) Formononetin => 2'-Hydroxyformononetin. Formononetin + [Reduced NADPH---hemoprotein reductase] + Oxygen <=> 2'-Hydroxyformononetin + [Oxidized NADPH---hemoprotein reductase] + H2O (R06560, EC 1.14.14.89, 1.14.14.90). Catalysed by isoflavone/4'-methoxyisoflavone 2'-hydroxylase: 112421340, 11408558, 11410588, 25488207, 25493449, 25493516.
(3) 2'-Hydroxyformononetin => (-)-Vestitone. 2'-Hydroxyformononetin + NADPH + H+ <=> (-)-Vestitone + NADP+ (R06562, EC 1.3.1.45). Catalysed by 2'-hydroxyisoflavone reductase: 11410094, 11412853.
(4) (-)-Vestitone => 7,2'-Dihydroxy-4'-methoxy-isoflavanol. (-)-Vestitone + NADPH + H+ <=> 7,2'-Dihydroxy-4'-methoxy-isoflavanol + NADP+ (R07737, EC 1.1.1.348). Catalysed by vestitone reductase: 11435356.
(5) 7,2'-Dihydroxy-4'-methoxy-isoflavanol => Medicarpin. 7,2'-Dihydroxy-4'-methoxy-isoflavanol <=> Medicarpin + H2O (R07738, EC 4.2.1.139). Catalysed by pterocarpan synthase: 11418495, 11421669, 11424576.

Isoflavone biosynthesis, liquiritigenin/naringenin => daidzein/genistein (module M00941, complete in this genome):
(1) Liquiritigenin => 2,7,4'-Trihydroxyisoflavanone. Liquiritigenin + Oxygen + [Reduced NADPH---hemoprotein reductase] <=> 2,7,4'-Trihydroxyisoflavanone + H2O + [Oxidized NADPH---hemoprotein reductase] (R07777, EC 1.14.14.87). Catalysed by 2-hydroxyisoflavanone synthase: 25493067, 25493068, 25493071.
(2) 2,7,4'-Trihydroxyisoflavanone => Daidzein. 2,7,4'-Trihydroxyisoflavanone <=> Daidzein + H2O (R07317, EC 4.2.1.105). Catalysed by 2-hydroxyisoflavanone dehydratase: 11413175, 11437326.
(3) New starting compound: Naringenin => 2-Hydroxy-2,3-dihydrogenistein. Naringenin + Oxygen + [Reduced NADPH---hemoprotein reductase] <=> 2-Hydroxy-2,3-dihydrogenistein + H2O + [Oxidized NADPH---hemoprotein reductase] (R07778, EC 1.14.14.87). Catalysed by 2-hydroxyisoflavanone synthase: 25493067, 25493068, 25493071.
(4) 2-Hydroxy-2,3-dihydrogenistein => Genistein. 2-Hydroxy-2,3-dihydrogenistein <=> Genistein + H2O (R06793, EC 4.2.1.105). Catalysed by 2-hydroxyisoflavanone dehydratase: 11413175, 11437326.

Further reactions:
* Daidzein => 2'-Hydroxydaidzein. Daidzein + [Reduced NADPH---hemoprotein reductase] + Oxygen <=> 2'-Hydroxydaidzein + [Oxidized NADPH---hemoprotein reductase] + H2O (R06606, EC 1.14.14.90). Catalysed by isoflavone/4'-methoxyisoflavone 2'-hydroxylase: 112421340, 11408558, 11410588, 25488207, 25493449, 25493516.
* Daidzin => Malonyldaidzin. Daidzin + Malonyl-CoA <=> Malonyldaidzin + CoA (R07721, EC 2.3.1.115). Catalysed by isoflavone 7-O-glucoside-6''-O-malonyltransferase: 25495350, 25495351.
* Daidzein => Isoformononetin. Daidzein + S-Adenosyl-L-methionine <=> Isoformononetin + S-Adenosyl-L-homocysteine (R07724, EC 2.1.1.150). Catalysed by isoflavone-7-O-methyltransferase: 112416506, 11419743, 11430715, 25484505, 25484506, 25493088, 25493089.
* Formononetin => Calycosin. Formononetin + [Reduced NADPH---hemoprotein reductase] + Oxygen <=> Calycosin + [Oxidized NADPH---hemoprotein reductase] + H2O (R03006, EC 1.14.14.88). Catalysed by isoflavone 3'-hydroxylase: 25488209.
* Pseudobaptigenin => 2',7-Dihydroxy-4',5'-methylenedioxyisoflavone. Pseudobaptigenin + [Reduced NADPH---hemoprotein reductase] + Oxygen <=> 2',7-Dihydroxy-4',5'-methylenedioxyisoflavone + [Oxidized NADPH---hemoprotein reductase] + H2O (R07746, EC 1.14.14.90). Catalysed by isoflavone/4'-methoxyisoflavone 2'-hydroxylase: 112421340, 11408558, 11410588, 25488207, 25493449, 25493516.
* 2',7-Dihydroxy-4',5'-methylenedioxyisoflavone => (+)-Sophorol. 2',7-Dihydroxy-4',5'-methylenedioxyisoflavone + NADPH + H+ <=> (+)-Sophorol + NADP+ (R07747, EC 1.3.1.45). Catalysed by 2'-hydroxyisoflavone reductase: 11410094, 11412853.
* 2',7-Dihydroxy-4',5'-methylenedioxyisoflavone => (-)-Sophorol. 2',7-Dihydroxy-4',5'-methylenedioxyisoflavone + NADPH + H+ <=> (-)-Sophorol + NADP+ (R07751, EC 1.3.1.45). Catalysed by 2'-hydroxyisoflavone reductase: 11410094, 11412853.
* Trifolirhizin => (-)-Maackiain-3-O-glucosyl-6''-O-malonate. Trifolirhizin + Malonyl-CoA <=> (-)-Maackiain-3-O-glucosyl-6''-O-malonate + CoA (R07754, EC 2.3.1.115). Catalysed by isoflavone 7-O-glucoside-6''-O-malonyltransferase: 25495350, 25495351.
* Ononin => Formononetin 7-O-(6-O-malonyl-beta-D-glucoside). Ononin + Malonyl-CoA <=> Formononetin 7-O-(6-O-malonyl-beta-D-glucoside) + CoA (R07731, EC 2.3.1.115). Catalysed by isoflavone 7-O-glucoside-6''-O-malonyltransferase: 25495350, 25495351.
* (-)-Medicocarpin => Medicarpin 3-O-glucoside-6'-malonate. (-)-Medicocarpin + Malonyl-CoA <=> Medicarpin 3-O-glucoside-6'-malonate + CoA (R07741, EC 2.3.1.115). Catalysed by isoflavone 7-O-glucoside-6''-O-malonyltransferase: 25495350, 25495351.
* Liquiritigenin => 6,7,4'-Trihydroxyflavanone. Liquiritigenin + NADPH + H+ + Oxygen <=> 6,7,4'-Trihydroxyflavanone + NADP+ + H2O (R07711, EC 1.14.13.-). Catalysed by flavonoid 6-hydroxylase: 11438023, 11445333, 11446525.
* 6,7,4'-Trihydroxyflavanone => 2,6,7,4'-Tetrahydroxyisoflavanone. 6,7,4'-Trihydroxyflavanone + Oxygen + [Reduced NADPH---hemoprotein reductase] <=> 2,6,7,4'-Tetrahydroxyisoflavanone + H2O + [Oxidized NADPH---hemoprotein reductase] (R07715, EC 1.14.14.87). Catalysed by 2-hydroxyisoflavanone synthase: 25493067, 25493068, 25493071.
* Glycitin => Malonylglycitin. Glycitin + Malonyl-CoA <=> Malonylglycitin + CoA (R07719, EC 2.3.1.115). Catalysed by isoflavone 7-O-glucoside-6''-O-malonyltransferase: 25495350, 25495351.
* Liquiritigenin => 7,4'-Dihydroxyflavone. Liquiritigenin + [Reduced NADPH---hemoprotein reductase] + Oxygen <=> 7,4'-Dihydroxyflavone + [Oxidized NADPH---hemoprotein reductase] + 2 H2O (R12277, EC 1.14.19.76). Catalysed by flavone synthase II: 25485387, 25492470, 25492471.
* 2,7,4'-Trihydroxyisoflavanone => 2,7-Dihydroxy-4'-methoxyisoflavanone. S-Adenosyl-L-methionine + 2,7,4'-Trihydroxyisoflavanone <=> S-Adenosyl-L-homocysteine + 2,7-Dihydroxy-4'-methoxyisoflavanone (R07722, EC 2.1.1.212). Catalysed by 2,7,4'-trihydroxyisoflavanone 4'-O-methyltransferase / isoflavone 4'-O-methyltransferase: 25493072.
* 2,7-Dihydroxy-4'-methoxyisoflavanone => Formononetin. 2,7-Dihydroxy-4'-methoxyisoflavanone <=> Formononetin + H2O (R07723, EC 4.2.1.105). Catalysed by 2-hydroxyisoflavanone dehydratase: 11413175, 11437326.
* Naringenin => Apigenin. Naringenin + [Reduced NADPH---hemoprotein reductase] + Oxygen <=> Apigenin + [Oxidized NADPH---hemoprotein reductase] + 2 H2O (R12278, EC 1.14.19.76). Catalysed by flavone synthase II: 25485387, 25492470, 25492471.
* Genistein => Biochanin A. S-Adenosyl-L-methionine + Genistein <=> S-Adenosyl-L-homocysteine + Biochanin A (R02931, EC 2.1.1.46, 2.1.1.212). Catalysed by 2,7,4'-trihydroxyisoflavanone 4'-O-methyltransferase / isoflavone 4'-O-methyltransferase: 25493072.
* Biochanin A => 2'-Hydroxybiochanin A. Biochanin A + [Reduced NADPH---hemoprotein reductase] + Oxygen <=> 2'-Hydroxybiochanin A + [Oxidized NADPH---hemoprotein reductase] + H2O (R06561, EC 1.14.14.90). Catalysed by isoflavone/4'-methoxyisoflavone 2'-hydroxylase: 112421340, 11408558, 11410588, 25488207, 25493449, 25493516.
* Biochanin A-beta-D-glucoside => Biochanin A 7-O-(6-O-malonyl-beta-D-glucoside). Biochanin A-beta-D-glucoside + Malonyl-CoA <=> Biochanin A 7-O-(6-O-malonyl-beta-D-glucoside) + CoA (R06796, EC 2.3.1.115). Catalysed by isoflavone 7-O-glucoside-6''-O-malonyltransferase: 25495350, 25495351.
* Biochanin A => Pratensein. Biochanin A + [Reduced NADPH---hemoprotein reductase] + Oxygen <=> Pratensein + [Oxidized NADPH---hemoprotein reductase] + H2O (R07776, EC 1.14.14.88). Catalysed by isoflavone 3'-hydroxylase: 25488209.
* Genistin => Malonylgenistin. Genistin + Malonyl-CoA <=> Malonylgenistin + CoA (R07757, EC 2.3.1.115). Catalysed by isoflavone 7-O-glucoside-6''-O-malonyltransferase: 25495350, 25495351.
* Genistein => 2'-Hydroxygenistein. Genistein + [Reduced NADPH---hemoprotein reductase] + Oxygen <=> 2'-Hydroxygenistein + [Oxidized NADPH---hemoprotein reductase] + H2O (R06607, EC 1.14.14.90). Catalysed by isoflavone/4'-methoxyisoflavone 2'-hydroxylase: 112421340, 11408558, 11410588, 25488207, 25493449, 25493516.
* Genistein => Prunetin. Genistein + S-Adenosyl-L-methionine <=> Prunetin + S-Adenosyl-L-homocysteine (R06794, EC 2.1.1.150). Catalysed by isoflavone-7-O-methyltransferase: 112416506, 11419743, 11430715, 25484505, 25484506, 25493088, 25493089.

Modules complete in this genome:
* Isoflavone biosynthesis, liquiritigenin/naringenin => daidzein/genistein (M00941)
* Pterocarpan biosynthesis, daidzein => medicarpin (M00942)
